# Predicted complex EDA-PPIB-PRKCSH
Organism: Homo sapiens
Complex Portal accession: CPX-12626

Components:
1. PRKCSH (Glucosidase 2 subunit beta, UniProt P14314)
2. PPIB (Peptidyl-prolyl cis-trans isomerase B, UniProt P23284)
3. EDA (Ectodysplasin-A, UniProt Q92838)

hu.MAP: huMAP3_10782.1
Evidence: machine learning method evidence used in automatic assertion (ECO:0008004)